AGORA2 Corynebacterium glucuronolyticum ATCC 51866: Sulfur metabolism
Organism: Corynebacterium glucuronolyticum ATCC 51866
10 reactions and 16 genes.

1. Adenosine phosphosulfate reductase (Menaquinol) (APSRmq), EC 1.8.4.8
   Menaquinol 8 + Phosphoadenosine phosphosulfate → 2 H+ + Menaquinone 8 + adenosine 3,5-bismonophosphate(4-) + Sulfite  (cytosol)
   Genes: 548478.3.450_12.peg

2. Sulfite reductase (ferredoxin) (FXXRDO), EC 1.8.7.1
   3 Oxidized ferredoxin + 3 H2O + Hydrogen sulfide ⇌ 3 Reduced ferredoxin + 2 H+ + Sulfite  (cytosol)
   Genes: HMPREF0293_RS02250
   MetaNetX MNXR84814

3. sulfite reductase (NADPH2) (SULRi), EC 1.8.1.2
   5 H+ + 3 NADPH + Sulfite → 3 H2O + Hydrogen sulfide + 3 NADP+  (cytosol)
   Genes: 548478.3.449_16.peg

4. Thiosulfate thiol sulfurtransferase (TSULST)
   2 Reduced glutathione + thiosulfate(2-) ⇌ Oxidized glutathione + Hydrogen sulfide + Sulfite  (cytosol)
   Genes: HMPREF0293_RS11505 or WP_005394008.1 or HMPREF0293_RS00175 or WP_034989618.1
   MetaNetX MNXR84885

5. thiol-containing-reductant:hydroperoxide oxidoreductase (H2O2OR)
   2 Aryl thiol + Hydroperoxide ⇌ H2O + alcohol + Oxidized thiol-containing reductant (R-S-S-R)  (cytosol)
   Genes: WP_005394331.1

6. 2-mercaptoethanesulfonate,acetoacetate:NADP+ oxidoreductase (MESAAOR)
   Acetoacetate + Coenzyme M + NADP+ ⇌ CO2 + NADPH + 2-(2-Oxopropylthio)ethanesulfonate  (cytosol)
   Genes: WP_005393169.1

7. S-Methyl-3-phospho-1-thio-D-glycerate phosphohydrolase (MPTGPH)
   H2O + S-Methyl-3-phospho-1-thio-D-glycerate ⇌ H+ + S-Methyl-1-thio-D-glycerate + phosphate  (cytosol)
   Genes: HMPREF0293_RS09035

8. Sulfate adenyltransferase (SADT2), EC 2.7.7.4
   ATP + GTP + H2O + sulfate → 5-adenylyl sulfate(2-) + GDP + phosphate + Diphosphate  (cytosol)
   Genes: HMPREF0293_RS02265 and (WP_005393472.1 or HMPREF0293_RS02260)
   MetaNetX MNXR69878

9. AMP,sulfite:thioredoxin-disulfide oxidoreductase(adenosine-5-phosphosulfate-forming) (PAAMOR), EC 1.8.4.10
   H2O + Phosphoadenosine phosphosulfate + Reduced thioredoxin → AMP + 2 H+ + phosphate + Sulfite + Oxidized thioredoxin  (cytosol)
   Genes: HMPREF0293_RS02255 and HMPREF0293_RS02255
   MetaNetX MNXR81713

10. Thioredoxin reductase (EC 1.8.1.9) (TRDRr)
   H+ + NADPH + Oxidized thioredoxin ⇌ NADP+ + Reduced thioredoxin  (cytosol)
   Genes: HMPREF0293_RS01380 or HMPREF0293_RS08265
   MetaNetX MNXR84310